Pathway: Glutathione metabolism - Dickeya fangzhongdai DSM 101947
KEGG pathway dfn00480
Organism: Dickeya fangzhongdai DSM 101947 (Prokaryotes > Bacteria > Enterobacteria > Dickeya)
Derived from the reference map by orthology, which does not show that the pathway is active here.
Class: Metabolism > Metabolism of other amino acids

[Glutathione biosynthesis, glutamate => glutathione (module M00118, complete in this genome)]
(1) L-Glutamate => gamma-L-Glutamyl-L-cysteine. ATP + L-Glutamate + L-Cysteine <=> ADP + Orthophosphate + gamma-L-Glutamyl-L-cysteine (R00894, EC 6.3.2.2). Catalysed by glutamate---cysteine ligase: CVE23_17040.
(2) gamma-L-Glutamyl-L-cysteine => Glutathione. ATP + gamma-L-Glutamyl-L-cysteine + Glycine <=> ADP + Orthophosphate + Glutathione (R00497, EC 6.3.2.3). Catalysed by glutathione synthase: CVE23_19415.

[Further reactions]
- 5-Oxoproline => L-Glutamate. ATP + 5-Oxoproline + 2 H2O <=> ADP + Orthophosphate + L-Glutamate (R00251, EC 3.5.2.9). Catalysed by 5-oxoprolinase (ATP-hydrolysing) subunit A: CVE23_06835, CVE23_08000, CVE23_09340; 5-oxoprolinase (ATP-hydrolysing) subunit B: CVE23_06825; 5-oxoprolinase (ATP-hydrolysing) subunit C: CVE23_06830, CVE23_07995.
- NADPH + Glutathione disulfide => NADP+ + Glutathione. 2 Glutathione + NADP+ <=> Glutathione disulfide + NADPH + H+ (R00115, EC 1.8.1.7). Catalysed by glutathione reductase (NADPH): CVE23_00080.
- Glutathione => Glutathione disulfide. Hydrogen peroxide + 2 Glutathione <=> Glutathione disulfide + 2 H2O (R00274, EC 1.11.1.9). Catalysed by glutathione peroxidase: CVE23_13700.
- Glutathione => Cys-Gly + L-Glutamate. Glutathione + H2O <=> Cys-Gly + L-Glutamate (R00494, EC 3.4.19.13). Catalysed by gamma-glutamyltranspeptidase / glutathione hydrolase: ggt (CVE23_14450).
- Cys-Gly => Glycine + L-Cysteine. Cys-Gly + H2O <=> L-Cysteine + Glycine (R00899, EC 3.4.11.1, 3.4.11.2, 3.4.11.23, 3.4.13.-). Catalysed by leucyl aminopeptidase: CVE23_02140; aminopeptidase N: CVE23_13630; dipeptidase D: CVE23_17320; PepB aminopeptidase: CVE23_16345.
- Glutathione + L-Amino acid => (5-L-Glutamyl)-L-amino acid + Cys-Gly. Glutathione + L-Amino acid <=> Cys-Gly + (5-L-Glutamyl)-L-amino acid (R01262, EC 2.3.2.2). Catalysed by gamma-glutamyltranspeptidase / glutathione hydrolase: ggt.
- RX + Glutathione => R-S-Glutathione. RX + Glutathione <=> Halide + R-S-Glutathione (R03522, EC 2.5.1.18). Catalysed by glutathione S-transferase: CVE23_08205, CVE23_09205, CVE23_09785, CVE23_10015, CVE23_10335, CVE23_12455, CVE23_13220, CVE23_14945.
- R-S-Glutathione => R-S-Cysteinylglycine + L-Glutamate. R-S-Glutathione + H2O <=> R-S-Cysteinylglycine + L-Glutamate (R03916, EC 2.3.2.2). Catalysed by gamma-glutamyltranspeptidase / glutathione hydrolase: ggt.
- R-S-Cysteinylglycine => S-Substituted L-cysteine + Glycine. R-S-Cysteinylglycine + H2O <=> S-Substituted L-cysteine + Glycine (R04951, EC 3.4.11.1, 3.4.11.2, 3.4.11.23, 3.4.13.-). Catalysed by leucyl aminopeptidase: CVE23_02140; aminopeptidase N: CVE23_13630; dipeptidase D: CVE23_17320; PepB aminopeptidase: CVE23_16345.
- Glutathione <=> Cys-Gly + 5-Oxoproline (R11861, EC 4.3.2.7). Catalysed by glutathione-specific gamma-glutamylcyclotransferase: CVE23_12865.
- Glutathione => Glutathione disulfide. 2 Glutathione + ROOH <=> Glutathione disulfide + H2O + ROH (R12578, EC 1.11.1.27). Catalysed by glutathione-dependent peroxiredoxin: CVE23_21225.
- NADP+ => NADPH. Isocitrate + NADP+ <=> 2-Oxoglutarate + CO2 + NADPH + H+ (R00267, EC 1.1.1.42). Catalysed by isocitrate dehydrogenase: CVE23_12050.
- NADP+ => NADPH. 6-Phospho-D-gluconate + NADP+ <=> D-Ribulose 5-phosphate + CO2 + NADPH + H+ (R01528, EC 1.1.1.44). Catalysed by 6-phosphogluconate dehydrogenase: CVE23_07235.
- NADP+ => NADPH. beta-D-Glucose 6-phosphate + NADP+ <=> D-Glucono-1,5-lactone 6-phosphate + NADPH + H+ (R02736, EC 1.1.1.363, 1.1.1.49). Catalysed by glucose-6-phosphate 1-dehydrogenase: zwf (CVE23_10670).
- L-Ornithine => Putrescine. L-Ornithine <=> Putrescine + CO2 (R00670, EC 4.1.1.17). Catalysed by ornithine decarboxylase: CVE23_05125.
- Putrescine => Spermidine. S-Adenosylmethioninamine + Putrescine <=> 5'-Methylthioadenosine + Spermidine (R01920, EC 2.5.1.16). Catalysed by spermidine synthase: CVE23_16865.
- Cadaverine => Aminopropylcadaverine. S-Adenosylmethioninamine + Cadaverine <=> 5'-Methylthioadenosine + Aminopropylcadaverine (R08359, EC 2.5.1.16). Catalysed by spermidine synthase: CVE23_16865.

[Compounds on the reference map, across all species]
NADPH; NADP+; Acetyl-CoA; L-Glutamate; Glycine; Glutathione; Ascorbate; L-Ornithine; L-Cysteine; Glutathione disulfide; Putrescine; L-Amino acid; Spermidine; gamma-L-Glutamyl-L-cysteine; Spermine; RX; Cys-Gly; Cadaverine; 5-Oxoproline; Trypanothione; R-S-Glutathione; Trypanothione disulfide; Bis-gamma-glutamylcystine; (5-L-Glutamyl)-L-amino acid; Dehydroascorbate; S-Substituted L-cysteine; S-Substituted N-acetyl-L-cysteine; R-S-Cysteinylglycine; Glutathionylspermidine; Glutathionylspermine; Bis(glutathionyl)spermine; Bis(glutathionyl)spermine disulfide; Aminopropylcadaverine; Glutathionylaminopropylcadaverine; Homotrypanothione; Homotrypanothione disulfide; Tryparedoxin; Tryparedoxin disulfide

[Modules complete in this genome]
- Glutathione biosynthesis, glutamate => glutathione (M00118)

[Related pathways]
- Arginine biosynthesis; Alanine, aspartate and glutamate metabolism; Cysteine and methionine metabolism; Taurine and hypotaurine metabolism; Cyanoamino acid metabolism
